Organism: Methylorubrum rhodinum. Proteins placed by automatic annotation (unreviewed entries).

Sub-pathway: L-leucine from 3-methyl-2-oxobutanoate
Step 1 of 4: 2-isopropylmalate synthase (EC 2.3.3.13). Genes: leuA (HNR00_003788, A0A840ZNZ8)
  3-methyl-2-oxobutanoate + acetyl-CoA + H2O = (2S)-2-isopropylmalate + CoA + H(+) [RHEA:21524]
Step 2 of 4: 3-isopropylmalate dehydratase (EC 4.2.1.33). Genes: leuD (HNR00_000084, A0A840ZDW8), leuC (HNR00_004011, A0A840ZMK8)
  (2R,3S)-3-isopropylmalate = (2S)-2-isopropylmalate [RHEA:32287]
Step 3 of 4: 3-isopropylmalate dehydrogenase (EC 1.1.1.85). Genes: leuB (HNR00_003713, A0A840ZPL1)
  (2R,3S)-3-isopropylmalate + NAD(+) = 4-methyl-2-oxopentanoate + CO2 + NADH [RHEA:32271]
Step 4 of 4: branched-chain-amino-acid transaminase (EC 2.6.1.42). Genes: ilvE (HNR00_004892, A0A840ZRA9)
  L-leucine + 2-oxoglutarate = 4-methyl-2-oxopentanoate + L-glutamate [RHEA:18321]
  L-isoleucine + 2-oxoglutarate = (S)-3-methyl-2-oxopentanoate + L-glutamate [RHEA:24801]
  L-valine + 2-oxoglutarate = 3-methyl-2-oxobutanoate + L-glutamate [RHEA:24813]

Pathway: L-leucine biosynthesis (amino-acid biosynthesis) in Methylorubrum rhodinum.
